# Solute transport > carrier-mediated transport > APC superfamily > AAAP family > amino acid transporter (LHT)

Organism: Allium sativum
Source: MapMan bin assignment (PLAZA 5.0)

Genes assigned to this bin (12):
- Asa6G04197
- Asa5G01177
- Asa3G02548
- Asa0G05244
- Asa2G04529
- Asa5G02317
- Asa2G01932
- Asa1G00721
- Asa6G03660
- Asa2G02559
- Asa0G00262
- Asa7G01988

Identifier: 24.2.3.4.2
Parent bin: Solute transport > carrier-mediated transport > APC superfamily > AAAP family
